Aminoacyl-tRNA biosynthesis - Neoundibacterium parvum
KEGG pathway upv00970
Organism: Neoundibacterium parvum (Prokaryotes > Bacteria > Betaproteobacteria > Neoundibacterium)
Genes are placed on KEGG's reference pathway by orthology. The organism may not use every step.
Class: Genetic Information Processing > Translation

## Reactions
L-Tyrosine => L-Tyrosyl-tRNA(Tyr). ATP + L-Tyrosine + tRNA(Tyr) <=> AMP + Diphosphate + L-Tyrosyl-tRNA(Tyr) (R02918, EC 6.1.1.1). Catalysed by tyrosyl-tRNA synthetase: EJN92_13260.
L-Alanine => L-Alanyl-tRNA. ATP + L-Alanine + tRNA(Ala) <=> AMP + Diphosphate + L-Alanyl-tRNA (R03038, EC 6.1.1.7). Catalysed by alanyl-tRNA synthetase: EJN92_15295.
L-Arginine => L-Arginyl-tRNA(Arg). ATP + L-Arginine + tRNA(Arg) <=> AMP + Diphosphate + L-Arginyl-tRNA(Arg) (R03646, EC 6.1.1.19). Catalysed by arginyl-tRNA synthetase: EJN92_08390.
L-Asparaginyl-tRNA(Asn) => L-Aspartyl-tRNA(Asn). L-Asparaginyl-tRNA(Asn) + L-Glutamate + Orthophosphate + ADP <=> L-Aspartyl-tRNA(Asn) + L-Glutamine + ATP + H2O (R04212, EC 6.3.5.6). Catalysed by aspartyl-tRNA(Asn)/glutamyl-tRNA(Gln) amidotransferase subunit A: gatA (EJN92_06675); aspartyl-tRNA(Asn)/glutamyl-tRNA(Gln) amidotransferase subunit B: gatB (EJN92_06685); aspartyl-tRNA(Asn)/glutamyl-tRNA(Gln) amidotransferase subunit C: gatC (EJN92_06670).
L-Cysteine => L-Cysteinyl-tRNA(Cys). ATP + L-Cysteine + tRNA(Cys) <=> AMP + Diphosphate + L-Cysteinyl-tRNA(Cys) (R03650, EC 6.1.1.16). Catalysed by cysteinyl-tRNA synthetase: EJN92_03000.
L-Glutamine => Glutaminyl-tRNA. ATP + L-Glutamine + tRNA(Gln) <=> AMP + Diphosphate + Glutaminyl-tRNA (R03652, EC 6.1.1.18). Catalysed by glutaminyl-tRNA synthetase: EJN92_15245.
Glutaminyl-tRNA => L-Glutamyl-tRNA(Gln). Glutaminyl-tRNA + L-Glutamate + Orthophosphate + ADP <=> L-Glutamyl-tRNA(Gln) + L-Glutamine + ATP + H2O (R03905, EC 6.3.5.7). Catalysed by aspartyl-tRNA(Asn)/glutamyl-tRNA(Gln) amidotransferase subunit A: gatA; aspartyl-tRNA(Asn)/glutamyl-tRNA(Gln) amidotransferase subunit B: gatB; aspartyl-tRNA(Asn)/glutamyl-tRNA(Gln) amidotransferase subunit C: gatC.
Glycine => Glycyl-tRNA(Gly). ATP + Glycine + tRNA(Gly) <=> AMP + Diphosphate + Glycyl-tRNA(Gly) (R03654, EC 6.1.1.14). Catalysed by glycyl-tRNA synthetase alpha chain: glyQ (EJN92_04375); glycyl-tRNA synthetase beta chain: EJN92_04380.
L-Histidine => L-Histidyl-tRNA(His). ATP + L-Histidine + tRNA(His) <=> AMP + Diphosphate + L-Histidyl-tRNA(His) (R03655, EC 6.1.1.21). Catalysed by histidyl-tRNA synthetase: EJN92_00570.
L-Isoleucine => L-Isoleucyl-tRNA(Ile). ATP + L-Isoleucine + tRNA(Ile) <=> AMP + Diphosphate + L-Isoleucyl-tRNA(Ile) (R03656, EC 6.1.1.5). Catalysed by isoleucyl-tRNA synthetase: EJN92_21175.
L-Leucine => L-Leucyl-tRNA. ATP + L-Leucine + tRNA(Leu) <=> AMP + Diphosphate + L-Leucyl-tRNA (R03657, EC 6.1.1.4). Catalysed by leucyl-tRNA synthetase: EJN92_14785.
L-Lysine => L-Lysyl-tRNA. ATP + L-Lysine + tRNA(Lys) <=> AMP + Diphosphate + L-Lysyl-tRNA (R03658, EC 6.1.1.6). Catalysed by lysyl-tRNA synthetase, class II: lysS (EJN92_20065).
L-Methionine => L-Methionyl-tRNA. ATP + L-Methionine + tRNA(Met) <=> AMP + Diphosphate + L-Methionyl-tRNA (R03659, EC 6.1.1.10). Catalysed by methionyl-tRNA synthetase: EJN92_14965.
L-Methionyl-tRNA + 10-Formyltetrahydrofolate <=> Tetrahydrofolate + N-Formylmethionyl-tRNA (R03940, EC 2.1.2.9). Catalysed by methionyl-tRNA formyltransferase: EJN92_09325, EJN92_17360.
L-Phenylalanine => L-Phenylalanyl-tRNA(Phe). ATP + L-Phenylalanine + tRNA(Phe) <=> AMP + Diphosphate + L-Phenylalanyl-tRNA(Phe) (R03660, EC 6.1.1.20). Catalysed by phenylalanyl-tRNA synthetase alpha chain: EJN92_16760; phenylalanyl-tRNA synthetase beta chain: EJN92_16765.
L-Proline => L-Prolyl-tRNA(Pro). ATP + L-Proline + tRNA(Pro) <=> AMP + Diphosphate + L-Prolyl-tRNA(Pro) (R03661, EC 6.1.1.15). Catalysed by prolyl-tRNA synthetase: EJN92_12970.
L-Serine => L-Seryl-tRNA(Ser). ATP + L-Serine + tRNA(Ser) <=> AMP + Diphosphate + L-Seryl-tRNA(Ser) (R03662, EC 6.1.1.11). Catalysed by seryl-tRNA synthetase: EJN92_17060.
L-Threonine => L-Threonyl-tRNA(Thr). ATP + L-Threonine + tRNA(Thr) <=> AMP + Diphosphate + L-Threonyl-tRNA(Thr) (R03663, EC 6.1.1.3). Catalysed by threonyl-tRNA synthetase: thrS (EJN92_16740).
L-Tryptophan => L-Tryptophanyl-tRNA(Trp). ATP + L-Tryptophan + tRNA(Trp) <=> AMP + Diphosphate + L-Tryptophanyl-tRNA(Trp) (R03664, EC 6.1.1.2). Catalysed by tryptophanyl-tRNA synthetase: trpS (EJN92_18330).
L-Valine => L-Valyl-tRNA(Val). ATP + L-Valine + tRNA(Val) <=> AMP + Diphosphate + L-Valyl-tRNA(Val) (R03665, EC 6.1.1.9). Catalysed by valyl-tRNA synthetase: EJN92_13100.
L-Aspartate => L-Aspartyl-tRNA(Asp). tRNA(Asp) + L-Aspartate + ATP <=> L-Aspartyl-tRNA(Asp) + Diphosphate + AMP (R05577, EC 6.1.1.12). Catalysed by aspartyl-tRNA synthetase: aspS (EJN92_12655).
L-Glutamate => L-Glutamyl-tRNA(Glu). tRNA(Glu) + L-Glutamate + ATP <=> L-Glutamyl-tRNA(Glu) + Diphosphate + AMP (R05578, EC 6.1.1.17). Catalysed by glutamyl-tRNA synthetase: EJN92_14405.
L-Serine => L-Seryl-tRNA(Sec). ATP + L-Serine + tRNA(Sec) <=> AMP + Diphosphate + L-Seryl-tRNA(Sec) (R08218, EC 6.1.1.11). Catalysed by seryl-tRNA synthetase: EJN92_17060.

## Other genes on the map
EJN92_01815: tRNA-Ala [K14218]
EJN92_04500: tRNA-Ala [K14218]
EJN92_08430: tRNA-Ala [K14218]
EJN92_09365: tRNA-Ala [K14218]
EJN92_12465: tRNA-Ala [K14218]
EJN92_14410: tRNA-Ala [K14218]
EJN92_17445: tRNA-Ala [K14218]
EJN92_08510: tRNA-Arg [K14219]
EJN92_16815: tRNA-Arg [K14219]
EJN92_19475: tRNA-Arg [K14219]
EJN92_20325: tRNA-Arg [K14219]
EJN92_20330: tRNA-Arg [K14219]
EJN92_20660: tRNA-Arg [K14219]
EJN92_16710: tRNA-Asn [K14220]
EJN92_16715: tRNA-Asn [K14220]
EJN92_08400: tRNA-Asp [K14221]
EJN92_16350: tRNA-Asp [K14221]
EJN92_01080: tRNA-Cys [K14222]
EJN92_04920: tRNA-Gln [K14223]
EJN92_14415: tRNA-Glu [K14224]
EJN92_14420: tRNA-Glu [K14224]
EJN92_01085: tRNA-Gly [K14225]
EJN92_01090: tRNA-Gly [K14225]
EJN92_01095: tRNA-Gly [K14225]
EJN92_01100: tRNA-Gly [K14225]
EJN92_11430: tRNA-Gly [K14225]
EJN92_13795: tRNA-Gly [K14225]
EJN92_01825: tRNA-His [K14226]
EJN92_02200: tRNA-His [K14226]
EJN92_01810: tRNA-Ile [K14227]
EJN92_04495: tRNA-Ile [K14227]
EJN92_08425: tRNA-Ile [K14227]
EJN92_09370: tRNA-Ile [K14227]
EJN92_12470: tRNA-Ile [K14227]
EJN92_17450: tRNA-Ile [K14227]
EJN92_00510: tRNA-Leu [K14228]
EJN92_00515: tRNA-Leu [K14228]
EJN92_01275: tRNA-Leu [K14228]
EJN92_01690: tRNA-Leu [K14228]
EJN92_16200: tRNA-Leu [K14228]
EJN92_16305: tRNA-Leu [K14228]
EJN92_13755: tRNA-Lys [K14229]
EJN92_13760: tRNA-Lys [K14229]
EJN92_03040: tRNA-Met [K14230]
EJN92_03985: tRNA-Met [K14230]
EJN92_15200: tRNA-Met [K14230]
EJN92_16440: tRNA-Met [K14230]
EJN92_12385: tRNA-Phe [K14231]
EJN92_14335: tRNA-Pro [K14232]
EJN92_14340: tRNA-Pro [K14232]
EJN92_17855: tRNA-Pro [K14232]
EJN92_17070: tRNA-Ser [K14233]
EJN92_17180: tRNA-Ser [K14233]
EJN92_19115: tRNA-Ser [K14233]
EJN92_20670: tRNA-Ser [K14233]
EJN92_11435: tRNA-Thr [K14234]
EJN92_12275: tRNA-Thr [K14234]
EJN92_11445: tRNA-Trp [K14235]
EJN92_11425: tRNA-Tyr [K14236]
EJN92_08405: tRNA-Val [K14237]
EJN92_16345: tRNA-Val [K14237]
EJN92_16735: tRNA-Val [K14237]
